Thiamine diphosphate biosynthesis in Postia placenta MAD-698-R-SB12

Class: Cofactor biosynthesis. Proteins placed by automatic annotation (unreviewed entries).

Sub-pathway: thiamine diphosphate from thiamine
Step 1 of 1: thiamine diphosphokinase (EC 2.7.6.2). Genes: POSPLADRAFT_1048973 (A0A1X6MQW2)
  thiamine + ATP = thiamine diphosphate + AMP + H(+) [RHEA:11576]

Sub-pathway: thiamine phosphate from 4-amino-2-methyl-5-diphosphomethylpyrimidine and 4-methyl-5-(2-phosphoethyl)-thiazole
Step 1 of 1: thiamine phosphate synthase (EC 2.5.1.3); hydroxyethylthiazole kinase (EC 2.7.1.50). Genes: POSPLADRAFT_1132039 (A0A1X6NCW8)
  2-[(2R,5Z)-2-carboxy-4-methylthiazol-5(2H)-ylidene]ethyl phosphate + 4-amino-2-methyl-5-(diphosphooxymethyl)pyrimidine + 2 H(+) = thiamine phosphate + CO2 + diphosphate [RHEA:47844]
  2-(2-carboxy-4-methylthiazol-5-yl)ethyl phosphate + 4-amino-2-methyl-5-(diphosphooxymethyl)pyrimidine + 2 H(+) = thiamine phosphate + CO2 + diphosphate [RHEA:47848]
  4-methyl-5-(2-phosphooxyethyl)-thiazole + 4-amino-2-methyl-5-(diphosphooxymethyl)pyrimidine + H(+) = thiamine phosphate + diphosphate [RHEA:22328]
  5-(2-hydroxyethyl)-4-methylthiazole + ATP = 4-methyl-5-(2-phosphooxyethyl)-thiazole + ADP + H(+) [RHEA:24212]
